# Bacterial secretion system - Streptomyces goshikiensis
KEGG pathway sgk03070
Organism: Streptomyces goshikiensis (Prokaryotes > Bacteria > Actinomycetota > Streptomyces)
Derived from the reference map by orthology, which does not show that the pathway is active here.
Class: Environmental Information Processing > Membrane transport

[Genes]
- secD (PET44_06510): protein translocase subunit SecD [K03072]
- secF (PET44_06505): protein translocase subunit SecF [K03074]
- secE (PET44_19320): preprotein translocase subunit SecE [K03073]
- secG (PET44_08520): preprotein translocase subunit SecG [K03075]
- secY (PET44_19535): preprotein translocase subunit SecY [K03076]
- yajC (PET44_06515): preprotein translocase subunit YajC [K03210]
- PET44_12350: YidC/Oxa1 family membrane protein insertase [K03217]
- yidC (PET44_16520): membrane protein insertase YidC [K03217]
- secA (PET44_12955): preprotein translocase subunit SecA [K03070; EC 7.4.2.8]
- ftsY (PET44_23440): signal recognition particle-docking protein FtsY [K03110]
- ffh (PET44_23470): signal recognition particle protein [K03106; EC 3.6.5.4]
- tatA (PET44_18085): Sec-independent protein translocase subunit TatA [K03116]
- tatA (PET44_07090): Sec-independent protein translocase subunit TatA [K03116]
- PET44_21250: sec-independent translocase [K03117]
- tatC (PET44_07085): twin-arginine translocase subunit TatC [K03118]
